phytol salvage pathway

Organism: Cucumis melo
Source: MuskmelonCyc enzyme list, placed on PMN pathways by enzyme name (computationally predicted pathway/genome database)

Identifier: PWY-5107
Synonyms: phytyl-PP biosynthesis (from phytol); phytyl-diphosphate biosynthesis (from phytol)
Pathway class: Diterpenoid Biosynthesis
Linked pathways: phytyl diphosphate -> vitamin E biosynthesis (tocopherols) -> phylloquinol biosynthesis; phytol -> chlorophyll a degradation I
Evidence in the reference record: experimental
References: PMID 16306049, 16361393

Summary (from the reference record of this pathway):
General Information: During senescence chlorophyll is degraded by chlorophyllase. This results in the release of large amounts of chlorophyllide and phytol. Although the degradation pathway of chlorophyllide (see chlorophyll a degradation I) has been the subject of a number of studies, the fate of phytol is not so clear. It has been shown that chlorophyll degradation is linked to vitamin E biosynthesis (tocopherols) during senescence, prompting the hypothesis that phytol released from chlorophyll might be channeled into tocopherol synthesis via a salvage pathway. This view was further supported by the phenotype of the Arabidopsis phytol kinase mutant vte5-1. Blocking the first step of phytol salvage, the mutant seed tocopherol levels were reduced to 20% of the wild type[PMID 16361393]. Feeding experiments of Arabidopsis seedlings with radioactive phytol have indeed shown that, besides chlorophyll, free phytol is incorporated into tocopherol and a variety of undefined lipid esters [PMID 16306049]. Moreover, although it is unlikely that large amounts of phytol released from chlorophyll degradation be incorporated into phylloquinone, this compound was nevertheless identified as a product of phytol recycling along with the other lipid esters [PMID 16306049]. Enzymatic steps: Although both enzyme activities required for this pathway (phytol kinase and phytyl-P kinase activities) have been detected in plants, only the enzymes catalyzing the phytol kinase reaction has been isolated: a mutant involved in tocopherol biosynthesis in Arabidopsis (vte5-1) has been shown to be affected in phytyl-P formation. The gene affected by the mutation was subsequently shown to encode a protein with phytol kinase activity when heterologously expressed in E. coli[PMID 16361393].

Reaction steps:
1. phytol + CTP => H+ + phytyl monophosphate + CDP (EC 2.7.1.182; RXN-7683)
   enzyme: phytol kinase, encoded by MELO3C019871.2, MELO3C030060.2
2. phytyl monophosphate + a nucleoside triphosphate => phytyl diphosphate + a nucleoside diphosphate (EC 2.7.4; RXN-7763)
   no enzyme is linked to this step in the database

Genes (2): MELO3C019871.2, MELO3C030060.2
